# Lysosome - Onthophagus taurus (bull-headed dung beetle)
KEGG pathway otu04142
Organism: Onthophagus taurus (bull-headed dung beetle) (Eukaryotes > Animals > Insects > Coleoptera)
The steps and any description are KEGG's general ones. This genome's genes are matched to them by orthology.
Class: Cellular Processes > Transport and catabolism

Lysosomes are membrane-delimited organelles in animal cells serving as the cell's main digestive compartment to which all sorts of macromolecules are delivered for degradation. They contain more than 40 hydrolases in an acidic environment (pH of about 5). After synthesis in the ER, lysosomal enzymes are decorated with mannose-6-phosphate residues, which are recognized by mannose-6-phosphate receptors in the trans-Golgi network. They are packaged into clathrin-coated vesicles and are transported to late endosomes. Substances for digestion are acquired by the lysosomes via a series of processes including endocytosis, phagocytosis, and autophagy.

Genes
* Vha100-1 (111413369): V-type proton ATPase 116 kDa subunit a 1 isoform X1 [K02154]
* Vha100-2 (111420099): V-type proton ATPase 116 kDa subunit a 1 isoform X1 [K02154]
* VhaAC39-1 (111424723): V-type proton ATPase subunit d [K02146]
* 111428045: V-type proton ATPase subunit d-like [K02146]
* VhaSFD (111418438): V-type proton ATPase subunit H isoform X1 [K02144]
* VhaAC45 (111425355): V-type proton ATPase subunit S1 [K03662]
* Vha16-1 (111421175): V-type proton ATPase 16 kDa proteolipid subunit c [K02155]
* 111425138: V-type proton ATPase 21 kDa proteolipid subunit c''-like [K03661]
* 111425139: V-type proton ATPase 21 kDa proteolipid subunit c''-like [K03661]
* Rbcn-3A (111424014): dmX-like protein 2 isoform X2 [K24155]
* Rbcn-3B (111420385): WD repeat-containing protein 7 isoform X1 [K24738]
* mtd (111414696): nuclear receptor coactivator 7 isoform X7 [K25442]
* 111424194: cathepsin [K01363; EC 3.4.22.1]
* 111416984: lysosomal aspartic protease [K01379; EC 3.4.23.5]
* [EC:3.4.23.5]
* 111423900: lysosomal aspartic protease-like [K01379; EC 3.4.23.5]
* 111420217: cathepsin L-like peptidase [K01365; EC 3.4.22.15]
* 111420218: cathepsin L-like peptidase [K01365; EC 3.4.22.15]
* 111424273: procathepsin L-like [K01365; EC 3.4.22.15]
* 111429054: cathepsin K-like [K01365; EC 3.4.22.15]
* 111423320: cathepsin O-like [K01374; EC 3.4.22.42]
* 111419039: lysosomal alpha-glucosidase-like [K12316; EC 3.2.1.20]
* 111422853: lysosomal acid glucosylceramidase-like [K01201; EC 3.2.1.45]
* 111422899: lysosomal acid glucosylceramidase-like [K01201; EC 3.2.1.45]
* 111416168: alpha-N-acetylgalactosaminidase [K01204; EC 3.2.1.49]
* Naglu (111426380): alpha-N-acetylglucosaminidase [K01205; EC 3.2.1.50]
* 111426118: beta-glucuronidase isoform X1 [K01195; EC 3.2.1.31]
* 111420962: alpha-L-fucosidase-like [K01206; EC 3.2.1.51]
* 111429315: alpha-L-fucosidase-like [K01206; EC 3.2.1.51]
* 111421290: chitooligosaccharidolytic beta-N-acetylglucosaminidase [K12373; EC 3.2.1.52]
* Hexo1 (111422113): chitooligosaccharidolytic beta-N-acetylglucosaminidase isoform X2 [K12373; EC 3.2.1.52]
* 111429463: beta-hexosaminidase subunit beta-like [K12373; EC 3.2.1.52]
* 111424565: beta-mannosidase [K01192; EC 3.2.1.25]
* 111426028: lysosomal alpha-mannosidase-like [K12311; EC 3.2.1.24]
* 111424977: hyaluronidase A-like [K01197; EC 3.2.1.35]
* 111417801: arylsulfatase J-like [K01135; EC 3.1.6.12]
* 111423022: arylsulfatase B-like [K01135; EC 3.1.6.12]
* 111424228: arylsulfatase I [K01135; EC 3.1.6.12]
* 111427329: arylsulfatase B-like [K01135; EC 3.1.6.12]
* 111427343: arylsulfatase B-like [K01135; EC 3.1.6.12]
* 111428760: arylsulfatase J-like [K01135; EC 3.1.6.12]
* Ids (111415433): iduronate 2-sulfatase [K01136; EC 3.1.6.13]
* Sgsh (111426415): N-sulphoglucosamine sulphohydrolase isoform X1 [K01565; EC 3.10.1.1]
* 111414405: lysosomal acid lipase/cholesteryl ester hydrolase-like isoform X1 [K01052; EC 3.1.1.13]
* 111414406: gastric triacylglycerol lipase-like [K01052; EC 3.1.1.13]
* 111421300: lipase 3-like [K01052; EC 3.1.1.13]
* 111421301: lipase 3-like [K01052; EC 3.1.1.13]
* 111421302: lipase 3-like [K01052; EC 3.1.1.13]
* 111421303: lipase 3-like [K01052; EC 3.1.1.13]
* 111421741: lipase 3-like [K01052; EC 3.1.1.13]
* 111423341: lysosomal acid lipase/cholesteryl ester hydrolase-like [K01052; EC 3.1.1.13]
* 111423343: lipase 3-like [K01052; EC 3.1.1.13]
* 111423345: lipase 3-like [K01052; EC 3.1.1.13]
* 111423347: lipase 3-like [K01052; EC 3.1.1.13]
* 111424719: lysosomal phospholipase [K06129; EC 3.1.1.5]
* DNaseII (111423733): deoxyribonuclease-2-alpha [K01158; EC 3.1.22.1]
* 111414026: venom acid phosphatase Acph-1-like isoform X1 [K14410; EC 3.1.3.2]
* 111417998: prostatic acid phosphatase-like [K14410; EC 3.1.3.2]
* 111418010: prostatic acid phosphatase-like [K14410; EC 3.1.3.2]
* 111429571: venom acid phosphatase Acph-1 [K14410; EC 3.1.3.2]
* 111413299: sphingomyelin phosphodiesterase-like [K12350; EC 3.1.4.12]
* 111424176: sphingomyelin phosphodiesterase-like [K12350; EC 3.1.4.12]
* 111423561: N(4)-(Beta-N-acetylglucosaminyl)-L-asparaginase- like [K01444; EC 3.5.1.26]
* 111424204: N(4)-(Beta-N-acetylglucosaminyl)-L-asparaginase- like [K01444; EC 3.5.1.26]
* Sap-r (111421998): prosaposin [K12382]
* 111415514: ganglioside GM2 activator-like [K12383]
* Ppt2 (111420774): lysosomal thioesterase PPT2 homolog [K01074; EC 3.1.2.22]
* Ppt1 (111421315): palmitoyl-protein thioesterase 1 [K01074; EC 3.1.2.22]
* 111424717: lysosome-associated membrane glycoprotein 2-like [K06528]
* 111414308: 23 kDa integral membrane protein-like [K06497]
* 111416507: tetraspanin-9-like [K06497]
* 111417253: CD63 antigen [K06497]
* 111427390: uncharacterized protein [K06497]
* 111429251: CD63 antigen-like [K06497]
* 139432592: CD63 antigen-like [K06497]
* 111414546: patched domain-containing protein 3-like [K12385]
* 111416296: NPC intracellular cholesterol transporter 1 homolog 1b-like [K12385]
* Npc1a (111426540): NPC intracellular cholesterol transporter 1 isoform X1 [K12385]
* 111415970: NPC intracellular cholesterol transporter 2 [K13443]
* 111423736: NPC intracellular cholesterol transporter 2-like [K13443]
* 111427023: NPC intracellular cholesterol transporter 2 [K13443]
* 111427938: ecdysteroid-regulated 16 kDa protein [K13443]
* Ctns (111420135): cystinosin [K12386]
* 111426105: cystinosin-like [K12386]
* 111426146: cystinosin-like [K12386]
* 111413661: sodium-dependent phosphate transport protein 3-like [K12301]
* 111415374: uncharacterized protein [K12301]
* MFS10 (111426262): putative inorganic phosphate cotransporter [K12301]
* 111417961: protein Malvolio-like isoform X1 [K21398]
* 111428469: protein Malvolio-like [K21398]
* 111423759: lysosomal-associated transmembrane protein 4B [K12387]
* Cln3 (111425604): battenin [K12389]
* Cln7 (111425094): major facilitator superfamily domain-containing protein 8 [K12307]
* 111425870: heparan-alpha-glucosaminide N-acetyltransferase-like [K10532; EC 2.3.1.78]
* Hgsnat (111426029): heparan-alpha-glucosaminide N-acetyltransferase [K10532; EC 2.3.1.78]
* 111424703: formylglycine-generating enzyme [K13444; EC 1.8.3.7]
* Chc (111415323): clathrin heavy chain [K04646]
* AP-1gamma (111427183): AP-1 complex subunit gamma-1 isoform X3 [K12391]
* AP-1mu (111425417): AP-1 complex subunit mu-1 [K12393]
* AP-1sigma (111421212): AP-1 complex subunit sigma-2 isoform X1 [K12394]
* garnet (111419864): AP-3 complex subunit delta [K12396]
* rb (111425448): AP-3 complex subunit beta-2 isoform X1 [K12397]
* carmine (111428248): AP-3 complex subunit mu-2 [K12398]
* or (111426553): AP-3 complex subunit sigma-1 [K12399]
* Gga (111425868): ADP-ribosylation factor-binding protein GGA1 isoform X1 [K12404]
* 111413088: lipopolysaccharide-induced tumor necrosis factor-alpha factor homolog [K19363]
* 111413103: lipopolysaccharide-induced tumor necrosis factor-alpha factor homolog [K19363]
* 111413113: lipopolysaccharide-induced tumor necrosis factor-alpha factor homolog [K19363]
* 111428706: lipopolysaccharide-induced tumor necrosis factor-alpha factor homolog isoform X2 [K19363]
* 111429530: lipopolysaccharide-induced tumor necrosis factor-alpha factor homolog [K19363]
* 111423931: MTOR-associated protein MEAK7 [K27947]
* 111428705: uncharacterized protein isoform X1
